Organism: Prunus persica
Source: PlantRegMap
Method: promoter motif matches that lie in conserved elements or pass the FunTFBS conservation filter

Targets with a functional binding site (FunTFBS) (241):
Prupe.1G015900, Prupe.1G022600, Prupe.1G049300, Prupe.1G050700, Prupe.1G057400, Prupe.1G086200, Prupe.1G099300, Prupe.1G099400, Prupe.1G123000, Prupe.1G135500, Prupe.1G137600, Prupe.1G146500, Prupe.1G148000, Prupe.1G153400, Prupe.1G167900, Prupe.1G172500, Prupe.1G193000, Prupe.1G233900, Prupe.1G244400, Prupe.1G253600, Prupe.1G261500, Prupe.1G262800, Prupe.1G277200, Prupe.1G277300, Prupe.1G290000,
Prupe.1G309800, Prupe.1G310500, Prupe.1G332900, Prupe.1G340300, Prupe.1G342400, Prupe.1G353100, Prupe.1G355000, Prupe.1G362500, Prupe.1G370800, Prupe.1G373600, Prupe.1G381600, Prupe.1G381700, Prupe.1G408500, Prupe.1G416500, Prupe.1G417900, Prupe.1G421500, Prupe.1G423900, Prupe.1G429500, Prupe.1G434300, Prupe.1G434400, Prupe.1G460200, Prupe.1G465600, Prupe.1G473700, Prupe.1G475600, Prupe.1G475900,
Prupe.1G497000, Prupe.1G502500, Prupe.1G522800, Prupe.1G535000, Prupe.1G535100, Prupe.1G572500, Prupe.1G586200, Prupe.2G072000, Prupe.2G080600, Prupe.2G081900, Prupe.2G093800, Prupe.2G098500, Prupe.2G099500, Prupe.2G117400, Prupe.2G140400, Prupe.2G189700, Prupe.2G190200, Prupe.2G194200, Prupe.2G253100, Prupe.2G257500, Prupe.2G270600, Prupe.2G324500, Prupe.2G325300, Prupe.2G326400, Prupe.3G002300,
Prupe.3G003100, Prupe.3G008500, Prupe.3G010600, Prupe.3G010800, Prupe.3G015500, Prupe.3G016500, Prupe.3G019300, Prupe.3G034300, Prupe.3G036300, Prupe.3G041900, Prupe.3G043600, Prupe.3G048200, Prupe.3G048900, Prupe.3G051400, Prupe.3G058800, Prupe.3G060500, Prupe.3G060900, Prupe.3G065700, Prupe.3G065800, Prupe.3G065900, Prupe.3G081200, Prupe.3G104900, Prupe.3G126100, Prupe.3G148700, Prupe.3G150100,
Prupe.3G159200, Prupe.3G188300, Prupe.3G212500, Prupe.3G230600, Prupe.3G257000, Prupe.3G264400, Prupe.3G267800, Prupe.3G275400, Prupe.3G277100, Prupe.3G286100, Prupe.3G294000, Prupe.3G315500, Prupe.4G000500, Prupe.4G001300, Prupe.4G002500, Prupe.4G003800, Prupe.4G013500, Prupe.4G016600, Prupe.4G023300, Prupe.4G023400, Prupe.4G050700, Prupe.4G052700, Prupe.4G058800, Prupe.4G065900, Prupe.4G068900,
Prupe.4G093200, Prupe.4G101500, Prupe.4G102400, Prupe.4G105500, Prupe.4G108100, Prupe.4G137900, Prupe.4G138800, Prupe.4G191300, Prupe.4G205100, Prupe.4G211600, Prupe.4G263300, Prupe.4G264500, Prupe.4G272600, Prupe.4G279300, Prupe.4G280900, Prupe.4G282400, Prupe.5G007400, Prupe.5G012500, Prupe.5G012900, Prupe.5G050300, Prupe.5G074800, Prupe.5G090800, Prupe.5G097700, Prupe.5G106500, Prupe.5G110200,
Prupe.5G175700, Prupe.5G198000, Prupe.5G198600, Prupe.5G203100, Prupe.5G206900, Prupe.5G209900, Prupe.5G215000, Prupe.5G226200, Prupe.5G233000, Prupe.5G233300, Prupe.5G239600, Prupe.6G005500, Prupe.6G006900, Prupe.6G057100, Prupe.6G077000, Prupe.6G086100, Prupe.6G087200, Prupe.6G092600, Prupe.6G101200, Prupe.6G116000, Prupe.6G122500, Prupe.6G130700, Prupe.6G146600, Prupe.6G182400, Prupe.6G192200,
Prupe.6G194700, Prupe.6G209500, Prupe.6G213200, Prupe.6G217800, Prupe.6G231500, Prupe.6G237600, Prupe.6G250900, Prupe.6G265700, Prupe.6G268500, Prupe.6G270900, Prupe.6G273400, Prupe.6G276500, Prupe.6G277000, Prupe.6G277500, Prupe.6G279400, Prupe.6G280100, Prupe.6G285800, Prupe.6G314000, Prupe.6G340100, Prupe.6G361300, Prupe.6G362000, Prupe.6G363000, Prupe.7G013800, Prupe.7G019600, Prupe.7G023100,
Prupe.7G023800, Prupe.7G039400, Prupe.7G059700, Prupe.7G068000, Prupe.7G069700, Prupe.7G104500, Prupe.7G108400, Prupe.7G118900, Prupe.7G133400, Prupe.7G135000, Prupe.7G145400, Prupe.7G164800, Prupe.7G180600, Prupe.7G189400, Prupe.7G192200, Prupe.7G201500, Prupe.7G203000, Prupe.7G216200, Prupe.7G222100, Prupe.7G223200, Prupe.7G228500, Prupe.7G235300, Prupe.7G242500, Prupe.7G268300, Prupe.7G269300,
Prupe.8G001000, Prupe.8G004000, Prupe.8G004100, Prupe.8G038000, Prupe.8G043000, Prupe.8G083600, Prupe.8G083700, Prupe.8G119100, Prupe.8G206700, Prupe.8G206800, Prupe.8G216500, Prupe.8G224900, Prupe.8G237000, Prupe.8G249100, Prupe.8G263500, Prupe.8G266900

Targets with a motif in a conserved element (433):
Prupe.6G152200, Prupe.7G097300, Prupe.3G000300, Prupe.8G091900, Prupe.1G364800, Prupe.1G300700, Prupe.2G072900, Prupe.3G235900, Prupe.4G119800, Prupe.7G024500, Prupe.6G015400, Prupe.3G096000, Prupe.6G255000, Prupe.5G215300, Prupe.4G207900, Prupe.4G217600, Prupe.3G021700, Prupe.1G358900, Prupe.7G174200, Prupe.1G303100, Prupe.1G484400, Prupe.2G073100, Prupe.6G350300, Prupe.2G267200, Prupe.6G260300,
Prupe.4G279600, Prupe.4G182900, Prupe.1G333000, Prupe.7G208500, Prupe.1G018500, Prupe.6G327600, Prupe.3G280000, Prupe.1G267500, Prupe.6G325400, Prupe.6G300200, Prupe.4G085800, Prupe.5G190900, Prupe.1G528500, Prupe.5G225800, Prupe.5G185700, Prupe.7G059600, Prupe.8G270700, Prupe.4G191000, Prupe.6G341300, Prupe.5G034300, Prupe.6G124900, Prupe.1G025500, Prupe.6G268300, Prupe.7G154700, Prupe.2G257700,
Prupe.2G003200, Prupe.6G065700, Prupe.4G102900, Prupe.2G277800, Prupe.4G171400, Prupe.3G122300, Prupe.2G314300, Prupe.5G197500, Prupe.5G166200, Prupe.4G068500, Prupe.1G377000, Prupe.7G101000, Prupe.2G325800, Prupe.7G222600, Prupe.5G148700, Prupe.6G356600, Prupe.4G177400, Prupe.8G227900, Prupe.8G263100, Prupe.1G316100, Prupe.2G214000, Prupe.6G337700, Prupe.8G250500, Prupe.5G223100, Prupe.6G250100,
Prupe.1G106500, Prupe.3G265200, Prupe.6G312000, Prupe.8G128300, Prupe.5G244900, Prupe.1G378600, Prupe.5G204700, Prupe.7G010700, Prupe.2G244700, Prupe.4G023000, Prupe.1G421700, Prupe.8G197800, Prupe.7G146100, Prupe.8G234500, Prupe.1G530300, Prupe.3G215000, Prupe.6G092500, Prupe.3G202800, Prupe.1G366500, Prupe.3G195900, Prupe.1G340700, Prupe.6G117100, Prupe.7G111000, Prupe.2G210300, Prupe.1G240100,
Prupe.1G381800, Prupe.5G214900, Prupe.5G080400, Prupe.7G257400, Prupe.2G317100, Prupe.2G269200, Prupe.7G039300, Prupe.3G107300, Prupe.1G457200, Prupe.3G269800, Prupe.1G415200, Prupe.3G293900, Prupe.5G241100, Prupe.5G088800, Prupe.7G191500, Prupe.3G198800, Prupe.2G241500, Prupe.2G213900, Prupe.6G141700, Prupe.2G205200, Prupe.3G052900, Prupe.7G140600, Prupe.2G196100, Prupe.8G218600, Prupe.4G220500,
Prupe.3G017700, Prupe.3G126400, Prupe.4G090900, Prupe.4G066500, Prupe.1G240000, Prupe.5G159600, Prupe.5G233100, Prupe.1G030000, Prupe.4G285400, Prupe.6G171900, Prupe.3G146900, Prupe.8G202100, Prupe.7G046800, Prupe.3G253000, Prupe.4G011000, Prupe.6G355300, Prupe.1G585100, Prupe.4G102300, Prupe.4G211700, Prupe.2G230900, Prupe.8G191500, Prupe.1G034000, Prupe.4G113300, Prupe.7G213100, Prupe.6G026700,
Prupe.5G178300, Prupe.4G058700, Prupe.5G215400, Prupe.5G143700, Prupe.7G121700, Prupe.2G218200, Prupe.4G174400, Prupe.1G390200, Prupe.5G210200, Prupe.3G202700, Prupe.1G336000, Prupe.2G319100, Prupe.6G003000, Prupe.1G108500, Prupe.1G117900, Prupe.4G262500, Prupe.2G121200, Prupe.6G120600, Prupe.7G133200, Prupe.6G216300, Prupe.5G243300, Prupe.6G230800, Prupe.6G357500, Prupe.7G198600, Prupe.1G314000,
Prupe.1G018400, Prupe.4G250100, Prupe.4G017800, Prupe.5G233800, Prupe.6G245700, Prupe.4G029600, Prupe.5G152500, Prupe.4G081500, Prupe.1G366600, Prupe.3G265600, Prupe.3G299700, Prupe.7G270100, Prupe.4G065600, Prupe.5G132700, Prupe.7G211200, Prupe.6G268600, Prupe.8G172400, Prupe.8G066900, Prupe.1G062300, Prupe.6G220900, Prupe.7G100200, Prupe.1G185400, Prupe.2G303500, Prupe.1G450100, Prupe.8G199000,
Prupe.2G255800, Prupe.2G136600, Prupe.6G306600, Prupe.7G267500, Prupe.1G262700, Prupe.2G154500, Prupe.2G100700, Prupe.4G190800, Prupe.7G100100, Prupe.1G223600, Prupe.8G191200, Prupe.1G144200, Prupe.1G319900, Prupe.3G133500, Prupe.7G227200, Prupe.2G327200, Prupe.7G069800, Prupe.4G126700, Prupe.7G004300, Prupe.4G171100, Prupe.6G148600, Prupe.6G196000, Prupe.4G266700, Prupe.7G168500, Prupe.1G358600,
Prupe.2G254100, Prupe.3G112500, Prupe.7G145300, Prupe.1G418800, Prupe.1G173900, Prupe.2G299400, Prupe.6G339800, Prupe.2G323000, Prupe.5G000300, Prupe.3G228300, Prupe.8G178300, Prupe.6G276700, Prupe.1G506200, Prupe.8G268800, Prupe.6G082200, Prupe.1G281100, Prupe.3G251900, Prupe.7G236900, Prupe.1G458800, Prupe.6G300300, Prupe.8G218700, Prupe.6G220200, Prupe.1G237800, Prupe.3G149200, Prupe.1G501500,
Prupe.4G048000, Prupe.1G586600, Prupe.2G003600, Prupe.3G212800, Prupe.7G044100, Prupe.6G232600, Prupe.8G089700, Prupe.8G261600, Prupe.8G253300, Prupe.1G151200, Prupe.4G053400, Prupe.8G033200, Prupe.3G199600, Prupe.2G311800, Prupe.5G170500, Prupe.3G166000, Prupe.6G161200, Prupe.4G271000, Prupe.6G086900, Prupe.1G161900, Prupe.7G251600, Prupe.4G250300, Prupe.4G047200, Prupe.1G178100, Prupe.1G349300,
Prupe.2G118100, Prupe.3G020000, Prupe.2G311600, Prupe.2G215600, Prupe.2G039000, Prupe.6G101800, Prupe.7G199300, Prupe.4G174700, Prupe.1G350800, Prupe.6G078700, Prupe.6G097500, Prupe.8G095700, Prupe.3G214600, Prupe.6G037000, Prupe.4G146500, Prupe.2G129900, Prupe.1G210100, Prupe.3G315000, Prupe.7G223300, Prupe.6G340800, Prupe.5G050600, Prupe.3G186300, Prupe.4G197600, Prupe.8G057300, Prupe.1G259000,
Prupe.2G298800, Prupe.6G175300, Prupe.5G099700, Prupe.8G258500, Prupe.2G235200, Prupe.5G013800, Prupe.6G326300, Prupe.2G265100, Prupe.1G210500, Prupe.5G215900, Prupe.5G143600, Prupe.7G166500, Prupe.7G226700, Prupe.3G294600, Prupe.3G036200, Prupe.1G542600, Prupe.2G218400, Prupe.5G014600, Prupe.3G145700, Prupe.1G101900, Prupe.3G313500, Prupe.1G582400, Prupe.4G221000, Prupe.2G272100, Prupe.7G169300,
Prupe.4G190700, Prupe.7G085600, Prupe.1G297200, Prupe.3G247100, Prupe.4G202200, Prupe.5G124300, Prupe.8G016300, Prupe.3G262600, Prupe.6G357600, Prupe.7G270700, Prupe.7G142500, Prupe.4G051200, Prupe.1G009500, Prupe.4G147900, Prupe.5G021200, Prupe.6G302900, Prupe.4G146400, Prupe.2G247300, Prupe.3G036000, Prupe.3G313900, Prupe.1G078100, Prupe.8G018000, Prupe.1G479100, Prupe.4G038800, Prupe.7G204600,
Prupe.3G087100, Prupe.3G299400, Prupe.1G318300, Prupe.8G085500, Prupe.3G223400, Prupe.3G262200, Prupe.6G104300, Prupe.4G268200, Prupe.6G227600, Prupe.6G057400, Prupe.4G019700, Prupe.7G173100, Prupe.3G084000, Prupe.3G097500, Prupe.7G082100, Prupe.1G300800, Prupe.1G479200, Prupe.1G304100, Prupe.3G162000, Prupe.6G326600, Prupe.2G060800, Prupe.1G242200, Prupe.7G006000, Prupe.1G320900, Prupe.2G315000,
Prupe.1G267100, Prupe.6G320900, Prupe.3G126800, Prupe.5G191200, Prupe.3G312300, Prupe.5G135300, Prupe.6G050500, Prupe.1G344700, Prupe.4G165200, Prupe.8G137000, Prupe.3G038600, Prupe.4G199800, Prupe.5G137300, Prupe.7G248400, Prupe.7G252100, Prupe.6G111400, Prupe.6G001300, Prupe.7G082400, Prupe.5G207400, Prupe.1G359100, Prupe.7G209500, Prupe.4G089600, Prupe.6G000100, Prupe.6G312600, Prupe.5G179800,
Prupe.5G075800, Prupe.8G207600, Prupe.4G244800, Prupe.1G265800, Prupe.6G094100, Prupe.8G179900, Prupe.2G209000, Prupe.6G337600, Prupe.2G326300, Prupe.6G029700, Prupe.6G249100, Prupe.2G235500, Prupe.7G254600, Prupe.4G071600, Prupe.4G204400, Prupe.1G204900, Prupe.2G109400, Prupe.2G260900, Prupe.1G060700, Prupe.3G272900, Prupe.7G222500, Prupe.3G255600, Prupe.7G054500, Prupe.1G231800, Prupe.5G070100,
Prupe.7G145200, Prupe.3G144600, Prupe.5G009100, Prupe.4G284200, Prupe.6G358500, Prupe.3G296100, Prupe.6G116300, Prupe.6G192800

Regulon: Prupe.2G306400 targets
